# Taurine and hypotaurine metabolism - Chondrus crispus (carragheen)
KEGG pathway ccp00430
Organism: Chondrus crispus (carragheen) (Eukaryotes > Plants > Red algae > Florideophyceae)
Projected from a reference pathway through KEGG orthologs, so not all of it need apply to this organism.
Only part of this genome's gene assignments is listed here.
Class: Metabolism > Metabolism of other amino acids

Reactions:
Taurine => 5-L-Glutamyl-taurine. (5-L-Glutamyl)-peptide + Taurine <=> Peptide + 5-L-Glutamyl-taurine (R01687, EC 2.3.2.2). Catalysed by gamma-glutamyltranspeptidase / glutathione hydrolase: CHC_T00000071001.
